Pathway: Motor proteins - Podospora pseudopauciseta
KEGG pathway ppsp04814
Organism: Podospora pseudopauciseta (Eukaryotes > Fungi > Ascomycetes > Sordariomycetes)
The steps and any description are KEGG's general ones. This genome's genes are matched to them by orthology.
Only part of this genome's gene assignments is listed here.
Class: Cellular Processes > Cell motility

Genes
- RO3 (QC763_603870): dynactin 1 [K04648]
- TUB1_1 (QC763_103600): tubulin alpha [K07374]
- TUB1_2 (QC763_310220): tubulin alpha [K07374]
- TUB2 (QC763_407630): tubulin beta [K07375]
- MYO1_2 (QC763_115060): myosin heavy chain 9/10/11/14 [K10352]
- ACT1 (QC763_211200): actin, other eukaryote [K10355]
- MYO1_1 (QC763_102420): class II myosin [K10356]
- MYO2 (QC763_205470): myosin V [K10357]
- CAP1 (QC763_408830): F-actin-capping protein subunit alpha [K10364]
- CAP2 (QC763_106870): F-actin-capping protein subunit beta [K10365]
- TUB4 (QC763_402870): tubulin gamma [K10389]
- KIP1 (QC763_101580): kinesin family member 11 [K10398]
- KIP3 (QC763_511530): kinesin family member 18A [K10401]
- KAR3 (QC763_203870): kinesin family member C1 (minus-end-directed kinesin ATPase) [K10405; EC 5.6.1.4]
- DYN1 (QC763_123110): dynein cytoplasmic 1 heavy chain [K10413]
- DYN2 (QC763_104370): dynein light chain LC8-type [K10418]
- QC763_407940: hypothetical protein [K10428]
- KIP2 (QC763_104490): Kinesin-like protein kip2 [K11498]
- QC763_305300: hypothetical protein [K16536]
- ARP1 (QC763_212470): centractin [K16575]
- TPM2 (QC763_206110): tropomyosin, fungi type [K17945]
